AMP biosynthesis via salvage pathway in Flavobacterium chungangense

Class: Purine metabolism. Proteins placed by automatic annotation (unreviewed entries).

Sub-pathway: AMP from ADP
Step 1 of 1: adenylate kinase (EC 2.7.4.3). Genes: adk (FLACHUCJ7_01781, A0A6V6YXR4)
  AMP + ATP = 2 ADP [RHEA:12973]
